hypusine biosynthesis

Organism: Theobroma cacao
Source: CocoaCyc enzyme list, placed on PMN pathways by enzyme name (computationally predicted pathway/genome database)

Reactions in order:
1. spermidine + NAD+ => (E)-(4-aminobutylidene)(3-aminopropyl)amine + NADH + H+ (RXN-13414)
   enzyme: deoxyhypusine synthase, encoded by Thecc.10G003500
2. (E)-(4-aminobutylidene)(3-aminopropyl)amine + a [deoxyhypusine synthase]-L-lysine => a [deoxyhypusine synthase]-N-(4-aminobutylidene)-lysine + propane-1,3-diamine (RXN-13415)
   enzyme: deoxyhypusine synthase, encoded by Thecc.10G003500
3. a [deoxyhypusine synthase]-N-(4-aminobutylidene)-lysine + an [eIF5A-precursor]-lysine => an [eIF5A-precursor]-N-(4-aminobutylidene)-lysine + a [deoxyhypusine synthase]-L-lysine + H+ (RXN-13416)
   enzyme: deoxyhypusine synthase, encoded by Thecc.10G003500
4. an [eIF5A-precursor]-N-(4-aminobutylidene)-lysine + NADH + H+ => an [eIF5A-precursor]-deoxyhypusine + NAD+ (RXN-13417)
   enzyme: deoxyhypusine synthase, encoded by Thecc.10G003500
5. an [eIF5A-precursor]-deoxyhypusine + dioxygen + a reduced two electron carrier => an [eIF5A]-hypusine + H2O + an oxidized electron carrier (EC 1.14.99.29; DEOXYHYPUSINE-MONOOXYGENASE-RXN)
   enzyme: deoxyhypusine hydroxylase, encoded by Thecc.01G262600

Genes (2): Thecc.10G003500, Thecc.01G262600

Identifier: PWY-5905
Pathway class: Modification of Amino Acid Within Proteins
Evidence in the reference record: computational

Summary (from the reference record of this pathway):
The eucaryotic translation initiation factor 5A (elF-5A) present in all eucaryotic cells undergo post translational modification to become activate, which then participates in the initiation of protein synthesis. The elF-5A modification involves the addition of a butylamine residue derived from spermidine to a highly conserved lysine in the elF-5A [PMID 11278418]. This results in the formation of an unusual amino acid called hypusine and yields the activated elF-5A. The biosynthesis of hypusine occurs exclusively in this protein by two enzymatic steps, the first being deoxyhypusine synthase and the second being deoxyhypusine hydroxylase [PMID 10542236]. The biosynthesis of hypusine involves two enzymatic steps, the first of these enzymes have been isolated and characterized from several plants and homologue's for the second have been identified in Arabidopsis and Oryza genome sequence, though their isolation has not been done yet. In tomato, the finding that there is an increase in the abundance of DHS mRNA as well as elf5A mRNA senescing flowers and fruits as well as environmentally stressed leaves indicates that this enzyme plays a role in programmed cell death [PMID 11278418]. The antisense suppression of deoxyhypusine synthase in tomato dealys fruit softening and alters growth and development [PMID 15951486]. The biosynthesis of hypusine is found in eukaryotes and the DHS and DOHH enzymes are highly conserved indicating that the fundamental cellular function of elF5A is maintained in mammalian cell proliferation. The strict substrate specificity for hypusine modification provides a window for drug targeting of the enzymes involved in biosynthesis particularly in aberrant cell proliferation [PMID 17476569].
